Organism: Hordeum vulgare
Source: MapMan bin assignment (PLAZA 5.0)

Genes assigned to this bin (1):
- Horvu_MOREX_3H01G372400

MapMan bin: Protein homeostasis > autophagy > nucleation complexes > regulatory component VPS30/ATG6
Identifier: 19.3.2.2
Parent bin: Protein homeostasis > autophagy > nucleation complexes
